A KEGG organism pathway
Organism: Candidatus Bodocaedibacter vickermanii (Prokaryotes > Bacteria > Alphaproteobacteria > Bodocaedibacter)
Projected from a reference pathway through KEGG orthologs, so not all of it need apply to this organism.
Only part of this genome's gene assignments is listed here.

Genes
* pnp (CPBP_00681): polyribonucleotide nucleotidyltransferase [K00962; EC 2.7.7.8]
* CPBP_00238: poly(A) polymerase [K00970; EC 2.7.7.19]
* eno (CPBP_01153): enolase 1/2/3 [K01689; EC 4.2.1.11]
* rho (CPBP_00869): transcription termination factor Rho [K03628]
* hfq (CPBP_00550): host factor-I protein [K03666]
* dnaK (CPBP_00421): molecular chaperone DnaK [K04043]
* groL1 (CPBP_01011): chaperonin GroEL [K04077; EC 5.6.1.7]
* rne (CPBP_00637): ribonuclease E [K08300; EC 3.1.26.12]
* rnr (CPBP_00930): ribonuclease R [K12573; EC 3.1.13.1]
* rnj1 (CPBP_00606): ribonuclease J [K12574; EC 3.1.-.-]

This pathway is RNA degradation - Candidatus Bodocaedibacter vickermanii.
KEGG pathway pbal03018
Class: Genetic Information Processing > Folding, sorting and degradation

The correct processing, quality control and turnover of cellular RNA molecules are critical to many aspects in the expression of genetic information. In eukaryotes, two major pathways of mRNA decay exist and both pathways are initiated by poly(A) shortening of the mRNA. In the 5' to 3' pathway, this is followed by decapping which then permits the 5' to 3' exonucleolytic degradation of transcripts. In the 3' to 5' pathway, the exosome, a large multisubunit complex, plays a key role. The exosome exists in archaeal cells, too. In bacteria, endoribonuclease E, a key enzyme involved in RNA decay and processing, organizes a protein complex called degradosome. RNase E or R interacts with the phosphate-dependent exoribonuclease polynucleotide phosphorylase, DEAD-box helicases, and additional factors in the RNA-degrading complex.
